One subsystem of EMBL GEMs Flavobacterium aquatile LMG 4008, a genome-scale metabolic model of Flavobacterium aquatile LMG 4008: 4 reactions and 6 genes.
The model file names no subsystems; reactions are grouped by the subsystem or pathway that their identifiers have in BiGG, VMH, KEGG or MetaCyc, so a group may be only a fragment of its pathway.

1. Methylglyoxal synthase, EC 4.2.3.3
   Dihydroxyacetone phosphate → Methylglyoxal + Phosphate  (cytosol)
   Genes: WP_035125564.1 or WP_035126831.1 (can also be spontaneous)

2. Aldose reductase (methylglyoxal), EC 1.1.1.-
   H+ + Methylglyoxal + NADPH → Acetol + NADP+  (cytosol)
   Genes: WP_035127575.1 or WP_081932045.1

3. Lactoylglutathione lyase, EC 4.4.1.5
   Reduced glutathione + Methylglyoxal → (R)-S-Lactoylglutathione  (cytosol)
   Genes: WP_035126389.1

4. Hydroxyacylglutathione hydrolase, EC 3.1.2.6
   H2O + (R)-S-Lactoylglutathione → Reduced glutathione + H+ + D-Lactate  (cytosol)
   Genes: WP_035126566.1

Genes: WP_035127575.1, WP_081932045.1, WP_035126566.1, WP_035126389.1, WP_035125564.1, WP_035126831.1

Subsystem: Methylglyoxal Metabolism